Protein homeostasis > ubiquitin-proteasome system > 26S proteasome > 20S core particle > alpha-type components > component alpha type-2
Glycine max, MapMan bin assignment (PLAZA 5.0)

Identifier: 19.2.5.1.1.2
Parent bin: Protein homeostasis > ubiquitin-proteasome system > 26S proteasome > 20S core particle > alpha-type components

Genes assigned to this bin (4):
- LOC100527630 (N-terminal nucleophile-hydrolase superfamily protein)
- LOC100795748 (proteasome subunit alpha type-2-A)
- LOC100799108 (proteasome subunit alpha type-2-A-like)
- LOC100807110 (proteasome subunit alpha type-2-A)
